Organism: Candidatus Methanomassiliicoccus intestinalis Issoire-Mx1. Proteins placed by automatic annotation (unreviewed entries).

Sub-pathway: NAD(+) from deamido-NAD(+) (ammonia route)
Step 1 of 1: NAD(+) synthase (EC 6.3.1.5). Genes: nadE (MMINT_14860, R9T7W7)
  deamido-NAD(+) + NH4(+) + ATP = AMP + diphosphate + NAD(+) + H(+) [RHEA:21188]

Sub-pathway: NAD(+) from nicotinamide D-ribonucleotide
Step 1 of 1: nicotinamide-nucleotide adenylyltransferase (EC 2.7.7.1). Genes: MMINT_15265 (R9T858)
  beta-nicotinamide D-ribonucleotide + ATP + H(+) = diphosphate + NAD(+) [RHEA:21360]

Sub-pathway: iminoaspartate from L-aspartate (dehydrogenase route)
Step 1 of 1: aspartate dehydrogenase (EC 1.4.1.21). Genes: nadX (MMINT_14910, R9T826)
  L-aspartate + NADP(+) + H2O = oxaloacetate + NH4(+) + NADPH + H(+) [RHEA:11784]
  L-aspartate + NAD(+) + H2O = oxaloacetate + NH4(+) + NADH + H(+) [RHEA:11788]

Sub-pathway: nicotinate D-ribonucleotide from nicotinate
Step 1 of 1: nicotinate phosphoribosyltransferase (EC 6.3.4.21). Genes: MMINT_08070 (R9T968)
  5-phospho-alpha-D-ribose 1-diphosphate + nicotinate + ATP + H2O = nicotinate beta-D-ribonucleotide + ADP + phosphate + diphosphate [RHEA:36163]

Sub-pathway: quinolinate from iminoaspartate
Step 1 of 1: quinolinate synthase (EC 2.5.1.72). Genes: nadA (MMINT_12200, R9T767)
  iminosuccinate + dihydroxyacetone phosphate = quinolinate + phosphate + 2 H2O + H(+) [RHEA:25888]

Sub-pathway: nicotinate D-ribonucleotide from quinolinate
Step 1 of 1: nicotinate-nucleotide diphosphorylase (carboxylating) (EC 2.4.2.19). Genes: MMINT_17820 (R9TBJ0)
  nicotinate beta-D-ribonucleotide + CO2 + diphosphate = quinolinate + 5-phospho-alpha-D-ribose 1-diphosphate + 2 H(+) [RHEA:12733]

Pathway: NAD(+) biosynthesis (cofactor biosynthesis) in Candidatus Methanomassiliicoccus intestinalis Issoire-Mx1.
